Interconversion of nucleotide di- and triphosphates

Organism: Xenopus tropicalis
Source: Reactome R-XTR-499943; GO: nucleobase-containing small molecule interconversion (GO:0015949)

Inferred computationally, by protein orthology, from the curated human pathway; names of forms and residue numbers follow that pathway's proteins.

Part of: Nucleotide metabolism

References, PMID: 177353, 5940, 11008000

Steps, following the curated links (steps without a link are placed after those that make their inputs):

Step 1. CDP + ADP => CMP + ATP
Inputs: ADP + (d)CDP, UDP
Outputs: (d)CMP, UMP + ATP
Compartment: cytosol
Enzyme or catalyst: CMPK1, nucleoside monophosphate kinase activity (EC 2.7.4.4)
Where:
  (d)CDP, UDP = any of dCDP, CDP, UDP
  (d)CMP, UMP = any of dCMP, CMP, UMP
  dCMP = 2'-deoxycytosine 5'-monophosphate(2-)
  CMP = cytidine 5'-monophosphate(2-)
  UMP = uridine 5'-monophosphate(2-)
References, PMID: 11912132, 40615
Followed by: step 2

Step 2. dCMP + H2O => dUMP + NH4+
Inputs: dCMP + H2O + H+
Outputs: dUMP + NH4+
Compartment: cytosol
Enzyme or catalyst: DCTD hexamer, dCMP deaminase activity (EC 3.5.4.12)
Where:
  DCTD hexamer = complex of 6 DCTD
References, PMID: 7685356, 8448179
Follows, from another pathway: cytidine + ATP => CMP + ADP + H(+) (in Pyrimidine salvage)
Followed by: step 6, step 5

Step 3. CMP + ATP => CDP + ADP
Inputs: (d)CMP, UMP + ATP
Outputs: ADP + (d)CDP, UDP
Compartment: cytosol
Enzyme or catalyst: CMPK1, nucleoside monophosphate kinase activity (EC 2.7.4.4)
References, PMID: 11912132, 40615
Follows, from another pathway: UMPS dimer decarboxylates OMP to UMP (in Pyrimidine biosynthesis); uridine + ATP => UMP + ADP + H(+) (in Pyrimidine salvage); cytidine + ATP => CMP + ADP + H(+) (in Pyrimidine salvage)
Followed by: step 17

Step 4. dUTP + H2O => dUMP + pyrophosphate
Inputs: dUTP + H2O
Outputs: PPi + H+ + dUMP
Compartment: nucleoplasm
Enzyme or catalyst: DUT trimer, dUTP diphosphatase activity (EC 3.6.1.23)
Where:
  DUT trimer = complex of 3 DUT-2
References, PMID: 8805593, 8631816
Followed by: step 5

Step 5. conversion of dUMP to dTMP
Inputs: dUMP + 5,10-methylenetetrahydrofolate(2-)
Outputs: TMP + DHF
Compartment: cytosol
Enzyme or catalyst: TS dimer, thymidylate synthase activity (EC 2.1.1.45)
Where:
  5,10-methylenetetrahydrofolate(2-) = (6R)-5,10-methylenetetrahydrofolate(2-)
  TMP = dTMP(2-)
  DHF = dihydrofolate(2-)
  TS dimer = complex of 2 TYMS, 2 Mg2+
References, PMID: 2656695, 11278511
Followed by: step 6

Step 6. dUMP + ATP => dUDP + ADP
Inputs: dUMP, TMP + ATP
Outputs: ADP + dUDP, TDP
Compartment: cytosol
Enzyme or catalyst: DTYMK dimer, nucleoside monophosphate kinase activity (EC 2.7.4.4)
Where:
  dUMP, TMP = any of dUMP, TMP
  dUDP, TDP = any of dUDP, TDP
  TDP = dTDP(3-)
  DTYMK dimer = complex of 2 DTYMK
References, PMID: 18469
Follows, from another pathway: thymidine + ATP => dTMP + ADP + H(+) (in Pyrimidine salvage)
Followed by: step 17

Step 7. dUDP + ADP => dUMP + ATP
Inputs: ADP + dUDP, TDP
Outputs: dUMP, TMP + ATP
Compartment: cytosol
Enzyme or catalyst: DTYMK dimer, nucleoside monophosphate kinase activity (EC 2.7.4.4)
References, PMID: 18469

Step 8. UTP + L-glutamine + ATP + H2O => CTP + L-glutamate + ADP + phosphate + 2 H(+)
Inputs: L-Gln + UTP + H2O + ATP
Outputs: ADP + 2 H+ + CTP + Pi + L-Glu
Compartment: cytosol
Enzyme or catalyst: CTPS tetramer, CTP synthase activity (EC 6.3.4.2)
Where:
  L-Gln = L-glutamine zwitterion
  L-Glu = L-glutamate(1-)
  CTPS tetramer = complex of 4 CTPS1
References, PMID: 16820675, 16179339
Followed by: step 9

Step 9. GTP + ADP => GDP + ATP
Inputs: ADP + (deoxy)nucleotide triphosphates
Outputs: (d)NDP + ATP
Compartment: cytosol
Enzyme or catalyst: nucleoside diphosphate kinase B hexamer, nucleoside diphosphate kinase activity (EC 2.7.4.6)
Where:
  (deoxy)nucleotide triphosphates = any of GTP, CTP, UTP, dATP, dGTP, dCTP, TTP, dUTP
  TTP = dTTP(4-)
  (d)NDP = any of GDP, CDP, UDP, dADP, dGDP, dCDP, TDP, dUDP
  nucleoside diphosphate kinase B hexamer = complex of 6 NME2(1-152)
References, PMID: 13211603, 11277919, 12972261, 1851158, 9488696

Step 10. (protein)-disulfide + 2 glutathione => (protein)-dithiol + glutathione disulfide
Inputs: 2 GSH + 2xHC-GLRX
Outputs: GLRX + GSSG
Compartment: cytosol
Enzyme or catalyst: 2xHC-GLRX, glutathione disulfide oxidoreductase activity
Where:
  GSH = glutathionate(1-)
  2xHC-GLRX: with L-cystine (cross-link) at 23
  GSSG = glutathione disulfide(2-)
References, PMID: 7851394
Followed by: step 12, step 13, step 11

Step 11. glutathione disulfide + NADPH + H(+) => 2 glutathione + NADP(+)
Inputs: H+ + GSSG + NADPH
Outputs: 2 GSH + NADP+
Compartment: cytosol
Enzyme or catalyst: GSR-2:FAD dimer, glutathione-disulfide reductase (NADPH) activity (EC 1.8.1.7)
Where:
  GSR-2:FAD dimer = complex of 2 FAD(3-), 2 GSR-2
References, PMID: 14086726, 947404
Follows, from another pathway: G6PD multimers dehydrogenate G6P (in Pentose phosphate pathway); GSTO dimers reduce DeHA to AscH- (in Vitamin C (ascorbate) metabolism)
Leads on, in another pathway, to: 2 glutathione, reduced + H2O2 => glutathione, oxidized + 2 H2O (in Detoxification of Reactive Oxygen Species)

Step 12. NDP + reduced glutaredoxin => dNDP + oxidized glutaredoxin + H2O
Inputs: GLRX + NDP(3-)
Outputs: 2xHC-GLRX + H2O + dNDP(3-)
Compartment: cytosol
Enzyme or catalyst: RNR (M1M2B), ribonucleoside-diphosphate reductase activity, glutaredoxin disulfide as acceptor
Positive regulators: ATP
Inhibited by: dATP
Where:
  NDP(3-) = nucleoside 5'-diphosphate(3-)
  dNDP(3-) = 2'-deoxyribonucleoside 5'-diphosphate(3-)
  RNR (M1M2B) = complex of RRM1 dimer, RRM2B dimer
  RRM1 dimer = complex of 2 RRM1
  RRM2B dimer = complex of 4 RRM2B, 2 Fe3+
References, PMID: 11796141, 18997010, 2668278, 19176520, 10716435, 11517226, 9677297, 16373698, 10884394, 22847445, 14729598

Step 13. NDP + reduced glutaredoxin => dNDP + oxidized glutaredoxin + H2O
Inputs: GLRX + NDP(3-)
Outputs: 2xHC-GLRX + H2O + dNDP(3-)
Compartment: cytosol
Enzyme or catalyst: RNR (M1M2), ribonucleoside-diphosphate reductase activity, glutaredoxin disulfide as acceptor
Positive regulators: ATP
Inhibited by: dATP
Where:
  RNR (M1M2) = complex of RRM2 dimer, RRM1 dimer
  RRM2 dimer = complex of 2 Homologues of RRM2, 2 Fe3+
  Homologues of RRM2 = any of RRM2, rrm2.2
References, PMID: 11796141, 18997010, 2668278, 19176520, 9677297, 16373698, 10884394, 16756507

Step 14. AMP + ATP => 2 ADP
Inputs: ATP + (d)NMPs
Outputs: ADP + (d)NDPs
Compartment: nucleoplasm
Enzyme or catalyst: AK6, nucleoside monophosphate kinase activity (EC 2.7.4.4)
Where:
  (d)NMPs = any of AMP, dAMP, CMP, dCMP
  dAMP = 2'-deoxyadenosine 5'-monophosphate(2-)
  (d)NDPs = any of ADP, dADP, CDP, dCDP
References, PMID: 15630091

Step 15. GMP + ATP => GDP + ADP
Inputs: (d)GMP + ATP
Outputs: ADP + (d)GDP
Compartment: cytosol
Enzyme or catalyst: GUK1, GMP kinase activity (EC 2.7.4.8)
Where:
  (d)GMP = any of GMP, dGMP
  GMP = guanosine 5'-monophosphate(2-)
  dGMP = 2'-deoxyguanosine 5'-monophosphate(2-)
  (d)GDP = any of GDP, dGDP
References, PMID: 211390, 177353, 6248551, 8663313
Follows, from another pathway: XMP + L-Glutamine + ATP + H2O => GMP + L-Glutamate + AMP + pyrophosphate (in Purine ribonucleoside monophosphate biosynthesis); 2'-deoxyadenosine + ATP => dAMP + ADP + H(+) (in Purine salvage)
Followed by: step 17

Step 16. GDP + ADP => GMP + ATP
Inputs: ADP + (d)GDP
Outputs: (d)GMP + ATP
Compartment: cytosol
Enzyme or catalyst: GUK1, GMP kinase activity (EC 2.7.4.8)
References, PMID: 211390, 177353, 6248551, 8663313

Step 17. GDP + ATP => GTP + ADP
Inputs: (d)NDP + ATP
Outputs: ADP + (deoxy)nucleotide triphosphates
Compartment: cytosol
Enzyme or catalyst: nucleoside diphosphate kinase B hexamer, nucleoside diphosphate kinase activity (EC 2.7.4.6)
References, PMID: 13211603, 11277919, 12972261, 1851158, 9488696

Step 18. AMP + ATP => 2 ADP
Inputs: ATP + (d)NMPs
Outputs: ADP + (d)NDPs
Compartment: cytosol
Enzyme or catalyst: AK5,7,8,9, nucleoside kinase activity
Where:
  AK5,7,8,9 = any of AK5 dimer, AK7, AK8
  AK5 dimer = complex of 2 AK5
References, PMID: 23416111, 10215863, 21080915

Step 19. GTP + ADP => GDP + ATP
Inputs: (deoxy)nucleotide diphosphates + ADP
Outputs: ATP + (d)NDP
Compartment: mitochondrial matrix
Enzyme or catalyst: NME4 hexamer [mitochondrial inner membrane], nucleoside diphosphate kinase activity (EC 2.7.4.6)
Where:
  (deoxy)nucleotide diphosphates = any of GTP, CTP, UTP, dATP, dGTP, dCTP, TTP, dUTP
  NME4 hexamer = complex of 6 NME4
References, PMID: 9488696, 10799505, 18635542

Step 20. GDP + ATP => GTP + ADP
Inputs: ATP + (d)NDP
Outputs: (deoxy)nucleotide diphosphates + ADP
Compartment: mitochondrial matrix
Enzyme or catalyst: NME4 hexamer [mitochondrial inner membrane], nucleoside diphosphate kinase activity (EC 2.7.4.6)
References, PMID: 9488696, 10799505, 18635542

Step 21. GDP + ATP => GTP + ADP
Inputs: ATP + (d)NDP
Outputs: (deoxy)nucleotide diphosphates + ADP
Compartment: mitochondrial matrix
Enzyme or catalyst: NME6, nucleoside diphosphate kinase activity (EC 2.7.4.6)
References, PMID: 10618642, 10453732

Step 22. AMP + ATP => 2 ADP
Inputs: ATP + (d)NMPs
Outputs: (d)NDPs + ADP
Compartment: mitochondrial matrix
Enzyme or catalyst: AK4, nucleoside monophosphate kinase activity (EC 2.7.4.4)
References, PMID: 19766732

Step 23. 2 ADP => AMP + ATP
Inputs: ADP + (d)NDPs
Outputs: ATP + (d)NMPs
Compartment: cytosol
Enzyme or catalyst: AK5,7,8,9, nucleoside kinase activity
References, PMID: 10215863

Step 24. 2 ADP => AMP + ATP
Inputs: 2 ADP
Outputs: AMP + ATP
Compartment: cytosol
Enzyme or catalyst: AK2 [mitochondrial intermembrane space], AMP kinase activity (EC 2.7.4.3)
References, PMID: 5484814, 6182143

Step 25. NUDT13 hydrolyses AP6A to AP4 and ADP
Inputs: AP6A + H2O
Outputs: 2 H+ + ADP + AP4
Compartment: mitochondrial matrix
Enzyme or catalyst: NUDT13, pyrophosphatase activity (EC 3.6.1)
Where:
  AP6A = P(1),P(6)-bis(5'-adenosyl)hexaphosphate(6-)
  AP4 = adenosine 5'-tetraphosphate(5-)
References, PMID: 17824959

Step 26. AMP + ATP => 2 ADP
Inputs: AMP + ATP
Outputs: 2 ADP
Compartment: cytosol
Enzyme or catalyst: AK2 [mitochondrial intermembrane space], AMP kinase activity (EC 2.7.4.3)
References, PMID: 5484814, 6182143

Participating genes (23): ak2, ak4, ak5, ak6, ak7, ak8, cmpk1, ctps1, dctd, dtymk, dut, glrx, gsr, guk1, nme2, nme4, nme6, nudt13, rrm1, rrm2, rrm2.2, rrm2b, tyms